Pathway: Mismatch repair - Blastococcus brunescens
KEGG pathway bbrg03430
Organism: Blastococcus brunescens (Prokaryotes > Bacteria > Actinomycetota > Blastococcus)
The steps and any description are KEGG's general ones. This genome's genes are matched to them by orthology.
Class: Genetic Information Processing > Replication and repair

[Genes]
* U6N30_23360: 3'-5' exonuclease [K03657; EC 5.6.2.4]
* pcrA (U6N30_24700): DNA helicase PcrA [K03657; EC 5.6.2.4]
* xseA (U6N30_03510): exodeoxyribonuclease VII large subunit [K03601; EC 3.1.11.6]
* U6N30_13250: single-stranded DNA-binding protein [K03111]
* dnaN (U6N30_29955): DNA polymerase III subunit beta [K02338; EC 2.7.7.7]
* U6N30_00715: DNA polymerase III subunit gamma/tau [K02343; EC 2.7.7.7]
* U6N30_01475: AAA family ATPase [K02341; EC 2.7.7.7]
* U6N30_10835: hypothetical protein [K02342; EC 2.7.7.7]
* U6N30_19015: exonuclease domain-containing protein [K02342; EC 2.7.7.7]
* ligA (U6N30_22205): NAD-dependent DNA ligase LigA [K01972; EC 6.5.1.2]
